Integrated stress response (ISR) signaling pathway - Fervidobacterium pennivorans
KEGG pathway fpe04156
Organism: Fervidobacterium pennivorans (Prokaryotes > Bacteria > Thermotogota > Fervidobacterium)
Projected from a reference pathway through KEGG orthologs, so not all of it need apply to this organism.
Class: Cellular Processes > Cell growth and death

Genes
Ferpe_0162: tRNA-Met [K14230]
Ferpe_0229: tRNA-Met [K14230]
Ferpe_1293: tRNA-Met [K14230]
Ferpe_1558: chaperone protein DnaK [K04043]
Ferpe_0027: chaperonin GroL [K04077; EC 5.6.1.7]
